Organism: Saccharum spontaneum
Source: MapMan bin assignment (PLAZA 5.0)

Genes assigned to this bin (8):
Sspon.04G0005570-1A, Sspon.04G0005570-2B, Sspon.04G0005570-4D, Sspon.07G0029850-1B, Sspon.07G0020390-3D, Sspon.07G0029850-2C, Sspon.04G0005570-3C, Sspon.07G0020390-1A

MapMan bin: Vesicle trafficking > Golgi-ER retrograde trafficking > Coat protein I (COPI) coatomer machinery > coat protein complex > cargo adaptor F-subcomplex > subunit delta
Identifier: 22.2.1.1.4.3
Parent bin: Vesicle trafficking > Golgi-ER retrograde trafficking > Coat protein I (COPI) coatomer machinery > coat protein complex > cargo adaptor F-subcomplex
